# fgenesh1_pg.C_Chr_5000161 targets

Organism: Ostreococcus lucimarinus
Source: PlantRegMap
Method: promoter scan with the factor's binding motif, no further support

Genes with the motif in their promoter (124):
eugene.1000010068, eugene.0300010090, gwEuk.6.231.1, ost_21_004_048, eugene.0400010480, eugene1.1.0200012620, ost_17_008_090, fgenesh1_pg.C_Chr_18000047, fgenesh1_pg.C_Chr_21000050, eugene.1100010122, gwEuk.1.407.1, e_gwEuk.2.144.1, gwEuk.1.533.1, fgenesh1_pg.C_Chr_13000114, ost_03_020_010, fgenesh1_pg.C_Chr_20000199, eugene.1500010133, gwEuk.3.737.1, e_gwEuk.7.503.1, ost_14_013_033, eugene.1800010076, e_gwEuk.1.151.1, eugene.0100010483, e_gwEuk.20.27.1, estExt_GenewiseEukaryote.C_Chr_100142,
fgenesh1_pm.C_Chr_12000020, estExt_fgenesh1_pg.C_Chr_90316, estExt_GenewiseEukaryote.C_Chr_10067, e_gwEuk.12.234.1, eugene.0700010272, eugene.1500010216, fgenesh1_pg.C_Chr_16000067, fgenesh1_pg.C_Chr_3000428, C_Chr_6000036, eugene.0700010273, gwEuk.9.267.1, eugene.1000010266, estExt_GenewiseEukaryote.C_Chr_90003, gwEuk.3.624.1, eugene.1600010217, estExt_fgenesh1_pg.C_Chr_120034, fgenesh1_pg.C_Chr_18000031, fgenesh1_pg.C_Chr_19000037, eugene1.1.0200012080, estExt_Genewise_ext.C_Chr_100051, eugene1.1.0200012380, fgenesh1_pg.C_Chr_14000181, fgenesh1_pm.C_Chr_16000013, eugene.1400010304, fgenesh1_pm.C_Chr_6000036,
estExt_fgenesh1_pg.C_Chr_90220, eugene.0500010288, estExt_Genewise_ext.C_Chr_80310, eugene.0200010263, e_gwEuk.15.92.1, eugene.2000010038, eugene.0400010533, e_gwEuk.20.298.1, e_gwEuk.8.247.1, fgenesh1_pg.C_Chr_12000067, e_gwEuk.18.63.1, gwEuk.11.12.1, e_gwEuk.5.635.1, eugene.0700010094, eugene.0700010047, fgenesh1_pm.C_Chr_8000033, eugene.0700010086, gwEuk.8.601.1, eugene.1000010169, gwEuk.1.479.1, eugene.0900010152, estExt_fgenesh1_pg.C_Chr_20159, ost_18_003_017, estExt_GenewiseEukaryote.C_Chr_120084, fgenesh1_pm.C_Chr_13000021,
eugene.0100010297, eugene.1400010028, fgenesh1_pm.C_Chr_9000025, eugene.0300010452, fgenesh1_pg.C_Chr_13000113, eugene.0600010412, ost_13_011_015, eugene.0900010383, eugene1.1.0200012450, fgenesh1_pg.C_Chr_3000234, e_gwEuk.3.358.1, eugene.1300010234, eugene.0300010400, eugene.0100010192, eugene.0500010419, e_gwEuk.11.65.1, gwEuk.12.478.1, estExt_fgenesh1_pg.C_Chr_140020, e_gwEuk.3.26.1, fgenesh1_pg.C_Chr_7000072, eugene.0600010170, e_gwEuk.10.231.1, eugene.0300010089, eugene.0600010139, eugene.0100010402,
C_Chr_9000004, fgenesh1_pm.C_Chr_8000034, gwEuk.9.319.1, eugene1.1.0200012630, eugene.0300010453, fgenesh1_pg.C_Chr_9000098, e_gwEuk.9.175.1, fgenesh1_pg.C_Chr_1000176, gwEuk.16.74.1, eugene.0800010209, eugene.0300010131, eugene.0100010092, gwEuk.18.16.1, ost_13_006_028, eugene.0100010193, fgenesh1_pg.C_Chr_7000157, eugene.0800010394, fgenesh1_pg.C_Chr_1000223, e_gwEuk.8.160.1, eugene1.1.0200013610, eugene.0800010287, e_gwEuk.5.330.1, ost_14_012_040, eugene.1100010110
